Isopentenyl diphosphate biosynthesis via mevalonate pathway in Brevibacterium iodinum ATCC 49514

Class: Isoprenoid biosynthesis. Proteins placed by automatic annotation (unreviewed entries).

Other members. Genes: BI49514_01274 (A0A2H1ISJ7), BI49514_01276 (A0A2H1IT39)
